A KEGG organism pathway
Organism: Neodiprion virginianus (Eukaryotes > Animals > Insects > Hymenoptera)
The steps and any description are KEGG's general ones. This genome's genes are matched to them by orthology.
Only part of this genome's gene assignments is listed here.

Genes
* Prosalpha6 (124307728): 20S proteasome subunit alpha 6 [K02725; EC 3.4.25.1]
* Prosalpha2 (124308253): 20S proteasome subunit alpha 2 [K02726; EC 3.4.25.1]
* Prosalpha7 (124307064): 20S proteasome subunit alpha 7 [K02727; EC 3.4.25.1]
* Prosalpha3 (124305381): 20S proteasome subunit alpha 3 [K02728; EC 3.4.25.1]
* Prosalpha5 (124310395): 20S proteasome subunit alpha 5 [K02729; EC 3.4.25.1]
* 124309644: 20S proteasome subunit alpha 1 [K02730; EC 3.4.25.1]
* Prosalpha4 (124299934): proteasome subunit alpha type-7 [K02731; EC 3.4.25.1]
* Prosbeta6 (124300103): 20S proteasome subunit beta 6 [K02732; EC 3.4.25.1]
* Prosbeta4 (124304900): 20S proteasome subunit beta 4 [K02734; EC 3.4.25.1]
* Prosbeta3 (124303924): 20S proteasome subunit beta 3 [K02735; EC 3.4.25.1]
* Prosbeta7 (124301958): 20S proteasome subunit beta 7 [K02736; EC 3.4.25.1]
* Prosbeta5 (124301237): 20S proteasome subunit beta 5 [K02737; EC 3.4.25.1]
* Prosbeta1 (124301837): 20S proteasome subunit beta 1 [K02738; EC 3.4.25.1]
* Prosbeta2 (124306099): 20S proteasome subunit beta 2 [K02739; EC 3.4.25.1]
* Rpn1 (124304647): 26S proteasome regulatory subunit N1 [K03028]
* Rpn10 (124300870): 26S proteasome regulatory subunit N10 [K03029]
* Rpn11 (124310520): 26S proteasome regulatory subunit N11 [K03030]
* Rpn12 (124307377): 26S proteasome regulatory subunit N12 [K03031]
* Rpn2 (124300658): 26S proteasome regulatory subunit N2 [K03032]
* Rpn3 (124298320): 26S proteasome regulatory subunit N3 [K03033]
* Rpn5 (124309142): 26S proteasome regulatory subunit N5 [K03035]
* Rpn6 (124297705): 26S proteasome regulatory subunit N6 [K03036]
* Rpn7 (124304635): 26S proteasome regulatory subunit N7 [K03037]
* Rpn8 (124297209): 26S proteasome regulatory subunit N8 [K03038]
* Rpn9 (124304082): 26S proteasome regulatory subunit N9 [K03039]
* Rpt1 (124299972): 26S proteasome regulatory subunit T1 [K03061]
* Rpt2 (124309391): 26S proteasome regulatory subunit T2 [K03062]
* Rpt3 (124305502): 26S proteasome regulatory subunit T3 [K03063]
* Rpt4 (124309272): 26S proteasome regulatory subunit T4 [K03064]
* Rpt5 (124308513): 26S proteasome regulatory subunit T5 [K03065]
* Rpt6 (124297091): 26S proteasome regulatory subunit T6 [K03066]
* Rpn13 (124306174): 26S proteasome regulatory subunit N13 [K06691]
* 124308937: 26S proteasome regulatory subunit N4 [K06693]
* REG (124298002): proteasome activator subunit 3 (PA28 gamma) [K06698]
* 124303750: proteasome activator subunit 4 [K06699]
* PI31 (124298438): proteasome inhibitor subunit 1 (PI31) [K06700]
* Sem1 (124298245): 26S proteasome complex subunit SEM1 [K10881]
* Pomp (124307883): proteasome maturation protein [K11599]

Name of this pathway: Proteasome - Neodiprion virginianus
KEGG pathway nvg03050
Class: Genetic Information Processing > Folding, sorting and degradation
